EMBL GEMs Raineyella antarctica LZ 22: Alternate Carbon Metabolism
Organism: Raineyella antarctica LZ 22
100 reactions and 84 genes.
The model file names no subsystems; reactions are grouped by the subsystem or pathway that their identifiers have in BiGG, VMH, KEGG or MetaCyc, so a group may be only a fragment of its pathway.

- (S)-Propane-1,2-diol [extracellular space] <-> (S)-Propane-1,2-diol [cytosol]. S-Propane-1,2-diol facilitated transport, no gene assigned.
- H2O + 2-Hydroxyhepta-2-4-dienedioate -> 2,4-Dihydroxyhept-2-enedioate in the cytosol. 2hh24dd hydratase, encoded by WP_092607994.1 or WP_092609845.1.
- 2,4-Dihydroxyhept-2-enedioate -> Pyruvate + Succinic semialdehyde in the cytosol. 2,4-dihydroxyhept-2-ene-1,7-dioic acid aldolase (EC 4.1.2.52), encoded by WP_092605901.1.
- Methylisocitrate <-> Pyruvate + Succinate in the cytosol. Methylisocitrate lyase (EC 4.1.3.30), encoded by WP_092613691.1.
- Propanoyl-CoA + Succinate -> Propionate (n-C3:0) + Succinyl-CoA in the cytosol. Propanoyl-CoA: succinate CoA-transferase (EC 2.8.3.1), encoded by WP_092611325.1.
- ATP + CoA + Propionate (n-C3:0) -> ADP + Phosphate + Propanoyl-CoA in the cytosol. Acetate-CoA ligase (ADP-forming) (EC 6.2.1.13), encoded by WP_092607577.1.
- H2O + Oxaloacetate + Propanoyl-CoA -> 2-Methylcitrate + CoA + H+ in the cytosol. 2-methylcitrate synthase (EC 2.3.3.5), no gene assigned.
- 2-Oxobutanoate + CoA + Ferredoxin (oxidized form 4:2) <-> CO2 + H+ + Propanoyl-CoA + Ferredoxin (reduced form 4:2) in the cytosol. Pyruvate synthase, no gene assigned.
- Butanal + H2O + Ferredoxin (oxidized form 4:2) <-> Butyrate (n-C4:0) + 3 H+ + Ferredoxin (reduced form 4:2) in the cytosol. Butyraldehyde:ferredoxin oxidoreductase, no gene assigned.
- (S)-3-Methyl-2-oxopentanoate + CoA + Ferredoxin (oxidized form 4:2) <-> CO2 + H+ + 2-Methylbutanoyl-CoA + Ferredoxin (reduced form 4:2) in the cytosol. 3-methyl-2-oxopentanoate dehydrogenase (ferredoxin), no gene assigned.
- Phosphate + Propanoyl-CoA -> CoA + Propanoyl phosphate in the cytosol. Phosphate acetyltransferase (EC 2.3.1.8), no gene assigned.
- ADP + Propanoyl phosphate <-> ATP + Propionate (n-C3:0) in the cytosol. Propionate kinase (EC 2.7.2.15), encoded by WP_092606228.1.
- Succinyl-CoA -> (R)-Methylmalonyl-CoA in the cytosol. Methylmalonyl-CoA mutase (EC 5.4.99.2), encoded by WP_092610828.1 and WP_092610864.1.
- (R)-Methylmalonyl-CoA <-> (S)-Methylmalonyl-CoA in the cytosol. Methylmalonyl-CoA epimerase (EC 5.1.99.1), encoded by WP_092609473.1.
- H+ + (S)-Methylmalonyl-CoA -> CO2 + Propanoyl-CoA in the cytosol. Methylmalonyl-CoA decarboxylase (EC 4.1.1.9), no gene assigned.
- 3-hydroxycinnamic acid + H+ + NADH + O2 -> 2,3-dihydroxicinnamic acid + H2O + NAD+ in the cytosol. 3-hydroxycinnamate hydroxylase (EC 1.14.13.127), encoded by WP_092613515.1.
- 2,3-dihydroxicinnamic acid + O2 -> H+ + 2-hydroxy-6-ketononatrienedioate in the cytosol. 2,3-dihydroxycinnamate 1,2-dioxygenase (EC 1.13.11.16), encoded by WP_092613513.1.
- H2O + 2-hydroxy-6-ketononatrienedioate -> Fumarate + H+ + 2-Oxopent-4-enoate in the cytosol. 2-hydroxy-6-ketononotrienedioate hydrolase (EC 3.7.1.14), encoded by WP_092606755.1.
- H2O + 2-Oxopent-4-enoate -> 4-Hydroxy-2-oxopentanoate in the cytosol. 2-oxopent-4-enoate hydratase (EC 4.2.1.80), encoded by WP_092607994.1 or WP_092609845.1.
- 4-Hydroxy-2-oxopentanoate -> Acetaldehyde + Pyruvate in the cytosol. 4-hydroxy-2-oxopentanoate aldolase (EC 4.1.3.39), encoded by WP_092608283.1 or WP_092610477.1.
- Acetaldehyde + H2O + NAD+ -> Acetate + 2 H+ + NADH in the cytosol. Aldehyde dehydrogenase (acetaldehyde, NAD) (EC 1.2.1.5), encoded by WP_092612938.1 or WP_092613735.1.
- Acetaldehyde + H2O + NADP+ -> Acetate + 2 H+ + NADPH in the cytosol. Aldehyde dehydrogenase (acetaldehyde, NADP) (EC 1.2.1.5), encoded by WP_092613735.1.
- 3-(3-hydroxy-phenyl)propionate + H+ + NADH + O2 -> 3-(2,3-Dihydroxyphenyl)propanoate + H2O + NAD+ in the cytosol. 3-(3-hydroxy-phenyl)propionate hydroxylase (EC 1.14.13.127), encoded by WP_092613515.1.
- 3-(2,3-Dihydroxyphenyl)propanoate + O2 -> H+ + 2-Hydroxy-6-oxonona-2,4-diene-1,9-dioate in the cytosol. 2,3-dihydroxypheylpropionate 1,2-dioxygenase (EC 1.13.11.16), encoded by WP_092613513.1.
- H2O + 2-Hydroxy-6-oxonona-2,4-diene-1,9-dioate -> H+ + 2-Oxopent-4-enoate + Succinate in the cytosol. 2-hydroxy-6-ketonona-2,4-dienedioic acid hydrolase (EC 3.7.1.14), encoded by WP_092606755.1.
- 5-Dehydro-D-gluconate + H+ + NADPH <-> D-Gluconate + NADP+ in the cytosol. 5-dehydro-D-gluconate reductase (EC 1.1.1.69), encoded by WP_092611926.1.
- ATP + D-Gluconate -> 6-Phospho-D-gluconate + ADP + H+ in the cytosol. Gluconokinase (EC 2.7.1.12), encoded by WP_092611328.1.
- H2O + NADP+ + Propanal -> 2 H+ + NADPH + Propionate (n-C3:0) in the cytosol. Aldehyde dehydrogenase (propanal, NADP), encoded by WP_092613735.1.
- Butanal + H2O + NAD+ -> Butyrate (n-C4:0) + 2 H+ + NADH in the cytosol. Aldehyde dehydrogenase (butanal, NAD), encoded by WP_092612938.1.
- D-Altronate -> 2-Dehydro-3-deoxy-D-gluconate + H2O in the cytosol. Altronate hydrolase (EC 4.2.1.7), encoded by WP_092612255.1.
- 2-Dehydro-3-deoxy-D-gluconate + ATP -> 2-Dehydro-3-deoxy-D-gluconate 6-phosphate + ADP + H+ in the cytosol. 2-dehydro-3-deoxygluconokinase (EC 2.7.1.45), encoded by WP_092605262.1 or WP_092612165.1.
- N-Acetyl-D-mannosamine + ATP -> N-Acetyl-D-mannosamine 6-phosphate + ADP + H+ in the cytosol. N-acetyl-D-mannosamine kinase (EC 2.7.1.60), no gene assigned.
- N-Acetyl-D-mannosamine 6-phosphate <-> N-Acetyl-D-glucosamine 6-phosphate in the cytosol. N-acetylmannosamine 6-phosphate epimerase (EC 5.1.3.9), no gene assigned.
- N-Acetyl-D-glucosamine 6-phosphate + H2O -> Acetate + D-Glucosamine 6-phosphate in the cytosol. N-acetylglucosamine-6-phosphate deacetylase (EC 3.5.1.25), no gene assigned.
- L-Arginine + H2O -> L-Citrulline + Ammonium in the cytosol. Arginine deiminase (EC 3.5.3.6), encoded by WP_092605573.1.
- ATP + Deoxyribose -> 2-Deoxy-D-ribose 5-phosphate + ADP + H+ in the cytosol. Deoxyribokinase (EC 2.7.1.15), no gene assigned.
- 2-Deoxy-D-ribose 5-phosphate -> Acetaldehyde + Glyceraldehyde 3-phosphate in the cytosol. Deoxyribose-phosphate aldolase (EC 4.1.2.4), encoded by WP_092611283.1.
- D-Tagatose 1,6-biphosphate <-> Dihydroxyacetone phosphate + Glyceraldehyde 3-phosphate in the cytosol. Tagatose-bisphosphate aldolase (EC 4.1.2.40), no gene assigned.
- L-Rhamnulose 1-phosphate <-> Dihydroxyacetone phosphate + L-Lactaldehyde in the cytosol. Rhamnulose-1-phosphate aldolase (EC 4.1.2.19), encoded by WP_092608292.1.
- H2O + L-Lactaldehyde + NAD+ -> 2 H+ + L-Lactate + NADH in the cytosol. Lactaldehyde dehydrogenase (EC 1.2.1.22), encoded by WP_092612938.1 or WP_092613735.1.
- D-tartrate -> H2O + Oxaloacetate in the cytosol. D(-)-tartrate dehydratase (EC 4.2.1.81), encoded by WP_092612992.1.
- H2O + Sucrose 6-phosphate -> D-Fructose + D-Glucose 6-phosphate in the cytosol. Beta-fructofuranosidase (EC 3.2.1.26), no gene assigned.
- ATP + D-Fructose -> ADP + D-Fructose 6-phosphate + H+ in the cytosol. Hexokinase (D-fructose:ATP) (EC 2.7.1.4), encoded by WP_092606641.1.
- D-Fructose 6-phosphate + H2O -> D-Fructose + Phosphate in the cytosol. D-fructose 6-phosphate phosphatase, encoded by WP_092607447.1 or WP_092613213.1.
- D-Mannose 6-phosphate <-> D-Fructose 6-phosphate in the cytosol. Mannose-6-phosphate isomerase (EC 5.3.1.8), encoded by WP_092606211.1 or WP_092606362.1.
- D-Glucose 1-phosphate <-> D-Glucose 6-phosphate in the cytosol. Phosphoglucomutase (EC 5.4.2.5), encoded by WP_092609461.1 or WP_092609861.1.
- D-Glucose 6-phosphate + UDPglucose -> H+ + Alpha,alpha'-Trehalose 6-phosphate + UDP in the cytosol. Alpha,alpha-trehalose-phosphate synthase (UDP-forming) (EC 2.4.1.15), encoded by WP_092609817.1.
- H2O + Alpha,alpha'-Trehalose 6-phosphate -> D-Glucose 6-phosphate + D-Glucose in the cytosol. Trehalose-6-phosphate hydrolase (EC 3.2.1.93), encoded by WP_092609446.1.
- H2O + Alpha,alpha'-Trehalose 6-phosphate -> Phosphate + Trehalose in the cytosol. Trehalose-phosphatase (EC 3.1.3.12), encoded by WP_092610232.1 and WP_092613551.1.
- Trehalose <-> Maltose in the cytosol. Maltose trehalose isomerase (EC 5.4.99.16), encoded by WP_092605328.1 or WP_092609449.1.
- Maltose + Maltotriose -> D-Glucose + Maltotetraose in the cytosol. Amylomaltase (maltotriose) (EC 2.4.1.25), encoded by WP_092610670.1.
- Maltose + Maltotetraose -> D-Glucose + Maltopentaose in the cytosol. Amylomaltase (maltotetraose) (EC 2.4.1.25), encoded by WP_092610670.1.
- Maltose + Maltopentaose -> D-Glucose + Maltohexaose in the cytosol. Amylomaltase (maltopentaose) (EC 2.4.1.25), encoded by WP_092610670.1.
- Maltose + Maltohexaose -> D-Glucose + Maltoheptaose in the cytosol. Amylomaltase (maltohexaose) (EC 2.4.1.25), encoded by WP_092610670.1.
- H2O + Maltoheptaose -> D-Glucose + Maltohexaose in the cytosol. Maltodextrin glucosidase (maltoheptaose) (EC 3.2.1.20), encoded by WP_092607622.1.
- H2O + Maltohexaose -> D-Glucose + Maltopentaose in the cytosol. Maltodextrin glucosidase (maltohexaose) (EC 3.2.1.20), encoded by WP_092607622.1.
- H2O + Maltopentaose -> D-Glucose + Maltotetraose in the cytosol. Maltodextrin glucosidase (maltopentaose) (EC 3.2.1.74), encoded by WP_092607622.1.
- H2O + Maltotetraose -> D-Glucose + Maltotriose in the cytosol. Maltodextrin glucosidase (maltotetraose), encoded by WP_092607622.1.
- H2O + Maltotriose -> D-Glucose + Maltose in the cytosol. Maltodextrin glucosidase (maltotriose) (EC 3.2.1.20), encoded by WP_092607622.1.
- ATP + D-Fructose 1-phosphate -> ADP + D-Fructose 1,6-bisphosphate + H+ in the cytosol. Fructose-1-phosphate kinase (EC 2.7.1.56), encoded by WP_092607715.1.
- D-Galactarate -> 5-Dehydro-4-deoxy-D-glucarate + H2O in the cytosol. Galactarate dehydratase (EC 4.2.1.42), encoded by WP_092612255.1.
- 5-Dehydro-4-deoxy-D-glucarate -> 2-Hydroxy-3-oxopropanoate + Pyruvate in the cytosol. 5-dehydro-4-deoxyglucarate aldolase (EC 4.1.2.20), encoded by WP_092605901.1.
- Hydroxypyruvate <-> 2-Hydroxy-3-oxopropanoate in the cytosol. Hydroxypyruvate isomerase (EC 5.3.1.22), encoded by WP_092606415.1.
- H2O + Melibiose -> D-Galactose + D-Glucose in the cytosol. A-galactosidase (melibiose) (EC 3.2.1.22), encoded by WP_092607622.1.
- ATP + D-Galactose <-> ADP + Alpha-D-Galactose 1-phosphate + H+ in the cytosol. Galactokinase (EC 2.7.1.6), encoded by WP_092606354.1 or WP_092612872.1.
- Galactitol 1-phosphate + NAD+ <-> H+ + NADH + D-Tagatose 6-phosphate in the cytosol. Galactitol-1-phosphate dehydrogenase (EC 1.1.1.251, 1.1.1.), no gene assigned.
- ATP + D-Tagatose 6-phosphate -> ADP + H+ + D-Tagatose 1,6-biphosphate in the cytosol. Phosphofructokinase (EC 2.7.1.56), encoded by WP_092607715.1 or WP_092609280.1 or WP_092613555.1.
- D-Glucuronate <-> D-Fructuronate in the cytosol. Glucuronate isomerase (D-glucuronate) (EC 5.3.1.12), encoded by WP_092610214.1.
- D-Mannonate + NAD+ <-> D-Fructuronate + H+ + NADH in the cytosol. Mannonate oxidoreductase (EC 1.1.1.57), encoded by WP_092612171.1.
- D-Galacturonate <-> D-Tagaturonate in the cytosol. Glucuronate isomerase (D-galacturonate) (EC 5.3.1.12), encoded by WP_092610214.1.
- D-Altronate + NAD+ <-> H+ + NADH + D-Tagaturonate in the cytosol. Tagaturonate reductase (EC 1.1.1.58), no gene assigned.
- Myo-Inositol + NADP+ <-> H+ + NADPH + 2-Inosose in the cytosol. Ketoinositol reductase, encoded by WP_092606717.1.
- H2O + Lactose -> D-Galactose + D-Glucose in the cytosol. B-galactosidase (EC 3.2.1.23), encoded by WP_092612620.1 or WP_092613535.1.
- H2O + Lactose -> D-Galactose + D-Glucose in the periplasm. B-galactosidase (EC 3.2.1.23), encoded by WP_092613535.1.
- D-Mannonate -> 2-Dehydro-3-deoxy-D-gluconate + H2O in the cytosol. D-mannonate hydrolyase (EC 4.2.1.8), no gene assigned.
- ATP + CoA + Phenylacetic acid -> AMP + Phenylacetyl-CoA + Diphosphate in the cytosol. Phenylacetate-CoA ligase (EC 6.2.1.30), encoded by WP_092606969.1 or WP_092612192.1.
- H+ + NADPH + O2 + Phenylacetyl-CoA -> H2O + NADP+ + Ring 1,2-epoxyphenylacetyl-CoA in the cytosol. Ring 1,2-phenylacetyl-CoA epoxidase (NADPH), encoded by WP_092606951.1 and WP_092606954.1 and WP_092606957.1 and WP_092606960.1 and WP_092606963.1.
- Ring 1,2-epoxyphenylacetyl-CoA <-> 2-oxepin-2(3H)-ylideneacetyl-CoA in the cytosol. Ring 1,2-epoxyphenylacetyl-CoA isomerase (oxepin-CoA forming), no gene assigned.
- 2-oxepin-2(3H)-ylideneacetyl-CoA + 2 H2O + NADP+ -> 3-oxo-5,6-dehydrosuberyl-CoA + 2 H+ + NADPH in the cytosol. Oxepin-CoA hydrolase/ 3-oxo-5,6-dehydrosuberyl-CoA semialdehyde dehydrogenase (NADP+), encoded by WP_092606978.1.
- 3-oxo-5,6-dehydrosuberyl-CoA + CoA -> 2,3-dehydroadipyl-CoA + Acetyl-CoA in the cytosol. 3-oxo-5,6-dehydrosuberyl-CoA thiolase (EC 2.3.1.223), no gene assigned.
- 2,3-dehydroadipyl-CoA + H2O <-> (3S)-3-Hydroxyadipyl-CoA in the cytosol. 2,3-dehydroadipyl-CoA hydratase (EC 4.2.1.17), encoded by WP_092611331.1.
- (3S)-3-Hydroxyadipyl-CoA + NAD+ <-> H+ + NADH + 3-Oxoadipyl-CoA in the cytosol. 3-hydroxyadipyl-CoA dehydrogenase (NAD+) (EC 1.1.1.35), no gene assigned.
- 2-Phosphoglycolate + H2O -> Glycolate + Phosphate in the cytosol. Phosphoglycolate phosphatase (EC 3.1.3.18), encoded by WP_092606066.1 or WP_092609861.1.
- Glycolate + Ubiquinone-8 -> Glyoxylate + Ubiquinol-8 in the cytosol. Glycolate oxidase, encoded by WP_092611911.1.
- Glycolate + Menaquinone 8 -> Glyoxylate + Menaquinol 8 in the cytosol. Glycolate oxidase, encoded by WP_092611911.1.
- 2-Demethylmenaquinone 8 + Glycolate -> 2-Demethylmenaquinol 8 + Glyoxylate in the cytosol. Glycolate oxidase, encoded by WP_092611911.1.
- D-Mannose 1-phosphate <-> D-Mannose 6-phosphate in the cytosol. Phosphomannomutase (EC 5.4.2.8), encoded by WP_092610715.1 or WP_092610797.1 or WP_092613426.1.
- H2O + D-Mannose 6-phosphate -> D-Mannose + Phosphate in the cytosol. Mannose 6-phosphate phosphatase, encoded by WP_092607447.1 or WP_092609186.1 or WP_092613213.1.
- ATP + D-Mannose -> ADP + H+ + D-Mannose 6-phosphate in the cytosol. Hexokinase (D-mannose:ATP) (EC 2.7.1.7), no gene assigned.
- H+ + NADH + O2 + Phenylpropanoate -> Cis-3-(3-carboxyethyl)-3,5-cyclohexadiene-1,2-diol + NAD+ in the cytosol. Phenylpropanoate Dioxygenase (EC 1.14.12.19), encoded by (WP_092605236.1 and WP_092606752.1 and WP_092606770.1 and WP_092606785.1) or (WP_092605236.1 and WP_092606752.1 and WP_092606785.1 and WP_092607157.1).
- Cis-3-(3-carboxyethyl)-3,5-cyclohexadiene-1,2-diol + NAD+ -> 3-(2,3-Dihydroxyphenyl)propanoate + H+ + NADH in the cytosol. 2,3-dihydroxyphenylpropionate dehydrogenase (EC 1.3.1.87), encoded by WP_092606782.1.
- L-Rhamnose <-> L-Rhamnulose in the cytosol. L-rhamnose isomerase (EC 5.3.1.14), encoded by WP_092608017.1.
- ATP + L-Rhamnulose -> ADP + H+ + L-Rhamnulose 1-phosphate in the cytosol. Rhamnulokinase (EC 2.7.1.5), encoded by WP_092608020.1.
- UDPglucose <-> UDPgalactose in the cytosol. UDPglucose 4-epimerase (EC 5.1.3.2), encoded by WP_092606342.1 or WP_092606916.1 or WP_092612551.1 or WP_092613210.1.
- D-Xylose <-> D-Xylulose in the cytosol. Xylose isomerase (EC 5.3.1.5), no gene assigned.
- ATP + D-Xylulose -> ADP + H+ + D-Xylulose 5-phosphate in the cytosol. Xylulokinase (EC 2.7.1.17), encoded by WP_092612952.1.
- Glycerol 3-phosphate + H2O -> Glycerol + Phosphate in the cytosol. Glycerol-3-phosphatase (EC 3.1.3.21), encoded by WP_092606589.1 or WP_092607447.1 or WP_092613213.1.
- ATP + Glycerol -> ADP + Glycerol 3-phosphate + H+ in the cytosol. Glycerol kinase (EC 2.7.1.30), encoded by WP_092610409.1.
- H2O + Alpha-D-Ribose 5-phosphate -> Phosphate + D-Ribose in the cytosol. Ribose 5-phosphate phosphatase, encoded by WP_092607447.1 or WP_092613213.1.
- ATP + D-Ribose -> ADP + H+ + Alpha-D-Ribose 5-phosphate in the cytosol. Ribokinase (EC 2.7.1.15), encoded by WP_092608295.1 or WP_092610524.1.

Genes: WP_092607994.1, WP_092609845.1, WP_092613515.1, WP_092611926.1, WP_092607577.1, WP_092612938.1, WP_092613735.1, WP_092612255.1, WP_092610670.1, WP_092605573.1, WP_092605262.1, WP_092612165.1, WP_092611331.1, WP_092613513.1, WP_092605901.1, WP_092606782.1, WP_092611283.1, WP_092612992.1, WP_092607447.1, WP_092613213.1, WP_092607715.1, WP_092606589.1, WP_092606354.1, WP_092612872.1, WP_092607622.1, WP_092611911.1, WP_092610409.1, WP_092611328.1, WP_092610214.1, WP_092606641.1, WP_092606755.1, WP_092608283.1, WP_092610477.1, WP_092606415.1, WP_092606717.1, WP_092612620.1, WP_092613535.1, WP_092606211.1, WP_092606362.1, WP_092612171.1, WP_092613691.1, WP_092609473.1, WP_092610828.1, WP_092610864.1, WP_092609186.1, WP_092605328.1, WP_092609449.1, WP_092606978.1, WP_092606951.1, WP_092606954.1, WP_092606957.1, WP_092606960.1, WP_092606963.1, WP_092606969.1, WP_092612192.1, WP_092609280.1, WP_092613555.1, WP_092606066.1, WP_092609861.1, WP_092609461.1, WP_092610715.1, WP_092610797.1, WP_092613426.1, WP_092606228.1, WP_092611325.1, WP_092605236.1, WP_092606752.1, WP_092606770.1, WP_092606785.1, WP_092607157.1, WP_092608295.1, WP_092610524.1, WP_092608017.1, WP_092608020.1, WP_092608292.1, WP_092609446.1, WP_092610232.1, WP_092613551.1, WP_092609817.1, WP_092606342.1, WP_092606916.1, WP_092612551.1, WP_092613210.1, WP_092612952.1